# Cell cycle organisation > germline development > embryogenesis > regulatory factor (GEX1)

Organism: Oryza sativa Kitaake
Source: MapMan bin assignment (PLAZA 5.0)

Genes assigned to this bin (3):
- OsKitaake02g039400
- OsKitaake07g266100
- OsKitaake09g116000

Identifier: 13.7.4.1
Parent bin: Cell cycle organisation > germline development > embryogenesis
